MapMan bin: Secondary metabolism > phenolics > p-coumaroyl-CoA biosynthesis > cinnamate 4-hydroxylase (C4H)
Species: Oryza sativa Kitaake
Database: MapMan bin assignment (PLAZA 5.0)
Identifier: 9.2.1.2
Parent bin: Secondary metabolism > phenolics > p-coumaroyl-CoA biosynthesis

Genes assigned to this bin (1):
- OsKitaake05g114200
